Organism: Actinomadura craniellae. Proteins placed by automatic annotation (unreviewed entries).

Sub-pathway: D-ribose 5-phosphate from beta-D-ribopyranose
Step 2 of 2: ribokinase (EC 2.7.1.15). Genes: rbsK (DPM19_06190, A0A365HBI2)
  D-ribose + ATP = D-ribose 5-phosphate + ADP + H(+) [RHEA:13697]

Pathway: D-ribose degradation (carbohydrate metabolism) in Actinomadura craniellae.
